Aromatic amino acid biosynthesis in Maribacter cobaltidurans B1

Genome GCF_002269385.1 (Bacteroidota); 17 of 23 orthologous groups present.

- AroGA, 3-deoxy-D-arabino-heptulosonate 7-phosphate (DAHP) synthase (COG2876; EC 2.5.1.54): CJ263_RS13365 (WP_094997734.1, 360 aa)
  D-erythrose 4-phosphate + phosphoenolpyruvate + H2O = 7-phospho-2-dehydro-3-deoxy-D-arabino-heptonate + phosphate
- AroB, 3-dehydroquinate synthetase (COG0337; EC 4.2.3.4): CJ263_RS15075 (WP_094998044.1, 386 aa), CJ263_RS18900 (WP_094998692.1, 353 aa)
  7-phospho-2-dehydro-3-deoxy-D-arabino-heptonate = 3-dehydroquinate + phosphate
- AroQ, 3-dehydroquinate dehydratase (COG0757; EC 4.2.1.10): CJ263_RS14920 (WP_094998015.1, 137 aa)
  3-dehydroquinate = 3-dehydroshikimate + H2O
- AroE, Shikimate 5-dehydrogenase (COG0169; EC 1.1.1.25): CJ263_RS01075 (WP_094995571.1, 250 aa)
  shikimate + NADP(+) = 3-dehydroshikimate + NADPH + H(+)
- AroK, Shikimate kinase (COG0703; EC 2.7.1.71): CJ263_RS01325 (WP_094995610.1, 171 aa)
  shikimate + ATP = 3-phosphoshikimate + ADP + H(+)
- AroA, 5-enolpyruvylshikimate-3-phosphate synthase (COG0128; EC 2.5.1.19): CJ263_RS13390 (WP_094997739.1, 409 aa)
  3-phosphoshikimate + phosphoenolpyruvate = 5-O-(1-carboxyvinyl)-3-phosphoshikimate + phosphate
- AroC, Chorismate synthase (COG0082; EC 4.2.3.5): CJ263_RS18520 (WP_094998635.1, 354 aa)
  5-O-(1-carboxyvinyl)-3-phosphoshikimate = chorismate + phosphate
- PheA, Chorismate mutase (COG1605; EC 5.4.99.5): CJ263_RS13365 (WP_094997734.1, 360 aa)
  chorismate = prephenate
- PheA2, Prephenate dehydratase (COG0077; EC 4.2.1.51): CJ263_RS13350 (WP_094999248.1, 275 aa)
  prephenate + H(+) = 3-phenylpyruvate + CO2 + H2O
- TyrA, Prephenate dehydrogenase (COG0287; EC 1.3.1.12): CJ263_RS13360 (WP_094997733.1, 286 aa)
  prephenate + NAD(+) = 3-(4-hydroxyphenyl)pyruvate + CO2 + NADH
- TrpE, Anthranilate/para-aminobenzoate synthases component I (COG0147): CJ263_RS14260 (WP_094997895.1, 465 aa), CJ263_RS20795 (WP_094999334.1, 433 aa)
- PabA, Anthranilate/para-aminobenzoate synthase component II (glutamine amidotransferase) (COG0512): CJ263_RS14255 (WP_094997894.1, 190 aa)
- TrpD, Anthranilate phosphoribosyltransferase glycosyltransferase domain (COG0547; EC 2.4.2.18): CJ263_RS14250 (WP_094997893.1, 331 aa)
  N-(5-phospho-beta-D-ribosyl)anthranilate + diphosphate = 5-phospho-alpha-D-ribose 1-diphosphate + anthranilate
- TrpF, Phosphoribosylanthranilate isomerase (COG0135; EC 5.3.1.24): CJ263_RS14240 (WP_094997891.1, 217 aa)
  N-(5-phospho-beta-D-ribosyl)anthranilate = 1-(2-carboxyphenylamino)-1-deoxy-D-ribulose 5-phosphate
- TrpC, Indole-3-glycerol phosphate synthase (COG0134; EC 4.1.1.48): CJ263_RS14245 (WP_094997892.1, 261 aa)
  1-(2-carboxyphenylamino)-1-deoxy-D-ribulose 5-phosphate + H(+) = (1S,2R)-1-C-(indol-3-yl)glycerol 3-phosphate + CO2 + H2O
- TrpA, Tryptophan synthase alpha chain (COG0159; EC 4.2.1.20): CJ263_RS14225 (WP_094997888.1, 254 aa)
  (1S,2R)-1-C-(indol-3-yl)glycerol 3-phosphate + L-serine = D-glyceraldehyde 3-phosphate + L-tryptophan + H2O
- TrpB, Tryptophan synthase beta chain (COG0133; EC 4.2.1.20): CJ263_RS14230 (WP_094997889.1, 406 aa)
  (1S,2R)-1-C-(indol-3-yl)glycerol 3-phosphate + L-serine = D-glyceraldehyde 3-phosphate + L-tryptophan + H2O
Not found in this genome: AroG1 (COG0722), AroG2 (COG3200), AroD (COG0710), AroK2 (COG1685), AroH (COG4401), TrpB2 (COG1350)
